L-leucine degradation in Trichophyton benhamiae CBS 112371

Class: Amino-acid degradation. Proteins placed by automatic annotation (unreviewed entries).

Sub-pathway: (S)-3-hydroxy-3-methylglutaryl-CoA from 3-isovaleryl-CoA
Step 2 of 3: methylcrotonoyl-CoA carboxylase (EC 6.4.1.4). Genes: ARB_00735 (D4AXH0)
  3-methylbut-2-enoyl-CoA + hydrogencarbonate + ATP = 3-methyl-(2E)-glutaconyl-CoA + ADP + phosphate + H(+) [RHEA:13589]
